Organism: Streptomyces boncukensis. Proteins placed by automatic annotation (unreviewed entries).

Sub-pathway: (R)-pantoate from 3-methyl-2-oxobutanoate
Step 1 of 2: 3-methyl-2-oxobutanoate hydroxymethyltransferase (EC 2.1.2.11). Genes: panB (G5C65_27910, A0A6G4X3I7)
  (6R)-5,10-methylene-5,6,7,8-tetrahydrofolate + 3-methyl-2-oxobutanoate + H2O = 2-dehydropantoate + (6S)-5,6,7,8-tetrahydrofolate [RHEA:11824]
Step 2 of 2: 2-dehydropantoate 2-reductase (EC 1.1.1.169). Genes: G5C65_06905 (A0A6G4WSV8)
  (R)-pantoate + NADP(+) = 2-dehydropantoate + NADPH + H(+) [RHEA:16233]

Sub-pathway: beta-alanine from L-aspartate
Step 1 of 1: aspartate 1-decarboxylase (EC 4.1.1.11). Genes: panD (G5C65_22195, A0A6G4X2Y1)
  L-aspartate + H(+) = beta-alanine + CO2 [RHEA:19497]

Sub-pathway: (R)-pantothenate from (R)-pantoate and beta-alanine
Step 1 of 1: pantoate--beta-alanine ligase (AMP-forming) (EC 6.3.2.1). Genes: panC (G5C65_17535, A0A6G4WY13)
  (R)-pantoate + beta-alanine + ATP = (R)-pantothenate + AMP + diphosphate + H(+) [RHEA:10912]

Pathway: (R)-pantothenate biosynthesis (cofactor biosynthesis) in Streptomyces boncukensis.
